L-leucine degradation I

Organism: Zea mays CML322
Source: MaizeGDB_E2P2_CML322 E2P2 pathway table (computationally predicted pathway/genome database)

Identifier: LEU-DEG2-PWY
Pathway class: L-leucine Degradation
Evidence in the reference record: computational

Summary (from the reference record of this pathway):
In plants the branched-chain amino acids, leucine, isoleucine and valine, can be broken down. The end products of the catabolic pathways, acetyl-CoA, propionyl-CoA and acetoacetate, enter the TCA cycle to generate energy. The branched-chain amino acids promote their own degradations, but only during seed germination, senescence, or under sugar starvation. It suggests the degradation pathways provide alternative carbon sources for the plant during severe conditions. In addition, the branched-chain amino acids and their derived alpha-keto acids are cytotoxic. Thus the degradation pathways may be an important detoxification mechanism to prevent their build-up. Degradation of the three branched-chain amino acids shares the same enzymes for the initial steps. All the Arabidopsis enzymes for leucine degradation have been detected in mitochondria [PMID 14764908], suggesting a mitochondrial location of the pathway. A few later step enzymes for isoleucine and valine degradation were not detected in this organelle. Rather, they were found in peroxisomes. It is possible that the degradation of isoleucine and valine spans mitochondria and peroxisomes in Arabidopsis [PMID 14764908]. In some other plants including mung bean and sunflower, isolated peroxisomes can convert labeled branched-chain amino acids to propionyl- and acetyl-CoAs. It indicates peroxisomes could be the sole location of branched-chain amino acid degradation pathways in certain species [PMID 16666252, 16667190].

Reactions in order:
1. L-leucine + 2-oxoglutarate <=> L-glutamate + 4-methyl-2-oxopentanoate (EC 2.6.1.6, 2.6.1.42; BRANCHED-CHAINAMINOTRANSFERLEU-RXN)
   no enzyme is linked to this step in the database
2. 4-methyl-2-oxopentanoate + coenzyme A + NAD+ => isovaleryl-CoA + CO2 + NADH (EC 1.2.1.25; 2KETO-4METHYL-PENTANOATE-DEHYDROG-RXN)
   no enzyme is linked to this step in the database
3. isovaleryl-CoA + an oxidized electron-transfer flavoprotein + H+ => 3-methylcrotonyl-CoA + a reduced electron-transfer flavoprotein (EC 1.3.8.4; RXN0-2301)
   enzyme: isovaleryl-CoA dehydrogenase, encoded by Zm00025ab276620, Zm00025ab368800
4. 3-methylcrotonyl-CoA + hydrogen carbonate + ATP => 3-methylglutaconyl-CoA + ADP + phosphate + H+ (EC 6.4.1.4; METHYLCROTONYL-COA-CARBOXYLASE-RXN)
   enzyme: methylcrotonoyl-CoA carboxylase, encoded by Zm00025ab032890, Zm00025ab185620, Zm00025ab345890
5. H2O + 3-methylglutaconyl-CoA => (S)-3-hydroxy-3-methylglutaryl-CoA (EC 4.2.1.18; METHYLGLUTACONYL-COA-HYDRATASE-RXN)
   enzyme: methylglutaconyl-CoA hydratase, encoded by Zm00025ab102910, Zm00025ab255650, Zm00025ab255660
6. (S)-3-hydroxy-3-methylglutaryl-CoA => acetoacetate + acetyl-CoA (EC 4.1.3.4; HYDROXYMETHYLGLUTARYL-COA-LYASE-RXN)
   enzyme: hydroxymethylglutaryl-CoA lyase, encoded by Zm00025ab203840, Zm00025ab345510

Genes (10): Zm00025ab276620, Zm00025ab368800, Zm00025ab032890, Zm00025ab185620, Zm00025ab345890, Zm00025ab102910, Zm00025ab255650, Zm00025ab255660, Zm00025ab203840, Zm00025ab345510
